Organism: Vidua macroura. Proteins placed by automatic annotation (unreviewed entries).

Sub-pathway: N-formimidoyl-L-glutamate from L-histidine
Step 3 of 3: imidazolonepropionase (EC 3.5.2.7). Genes: Amdhd1 (VIDMAC_R00884, A0A852EFC1)
  4-imidazolone-5-propanoate + H2O = N-formimidoyl-L-glutamate [RHEA:23660]

Not placed at a step:
Other members. Genes: Ftcd (VIDMAC_R05000, A0A852EXH8)

Pathway: L-histidine degradation into L-glutamate (amino-acid degradation) in Vidua macroura.
